One subsystem of EMBL GEMs Prosthecomicrobium hirschii 16, a genome-scale metabolic model of Prosthecomicrobium hirschii 16: 22 reactions and 30 genes.
The model file names no subsystems; reactions are grouped by the subsystem or pathway that their identifiers have in BiGG, VMH, KEGG or MetaCyc, so a group may be only a fragment of its pathway.

1. Enolase, EC 4.2.1.11
   D-Glycerate 2-phosphate <-> H2O + Phosphoenolpyruvate  (cytosol)
   Genes: WP_054361284.1

2. Pyruvate kinase, EC 2.7.1.40
   ADP + H+ + Phosphoenolpyruvate -> ATP + Pyruvate  (cytosol)
   Genes: WP_054359844.1 or WP_054361048.1 or WP_083463790.1

3. Pyruvate dehydrogenase, EC 2.3.1.12
   CoA + NAD+ + Pyruvate -> Acetyl-CoA + CO2 + NADH  (cytosol)
   Genes: WP_054357509.1 and WP_054359462.1 and WP_054359463.1 and WP_054359466.1

4. Pyruvate-ferredoxin oxidoreductase, EC 1.2.7.1, 1.2.7.11
   CoA + Pyruvate + 2 Oxidized ferredoxin -> Acetyl-CoA + CO2 + H+ + 2 Reduced ferredoxin  (cytosol)

5. Glucose 6 phosphate isomerase, EC 5.3.1.9
   Beta D glucose 6 phosphate <-> D-Fructose 6-phosphate  (cytosol)

6. Phosphofructokinase, EC 2.7.1.11
   ATP + D-Fructose 6-phosphate -> ADP + D-Fructose 1,6-bisphosphate + H+  (cytosol)
   Genes: WP_054357687.1

7. Fructose-bisphosphate aldolase, EC 4.1.2.13
   D-Fructose 1,6-bisphosphate <-> Dihydroxyacetone phosphate + Glyceraldehyde 3-phosphate  (cytosol)
   Genes: WP_054357791.1

8. Triose-phosphate isomerase, EC 5.3.1.1
   Dihydroxyacetone phosphate <-> Glyceraldehyde 3-phosphate  (cytosol)
   Genes: WP_054358344.1 or WP_054361294.1

9. Glyceraldehyde-3-phosphate dehydrogenase, EC 1.2.1.59
   Glyceraldehyde 3-phosphate + NAD+ + Phosphate <-> 3-Phospho-D-glyceroyl phosphate + H+ + NADH  (cytosol)
   Genes: WP_054358343.1

10. Phosphoglycerate kinase, EC 2.7.2.3
   3-Phospho-D-glycerate + ATP <-> 3-Phospho-D-glyceroyl phosphate + ADP  (cytosol)
   Genes: WP_054358344.1

11. Fructose-bisphosphatase, EC 3.1.3.11
   D-Fructose 1,6-bisphosphate + H2O -> D-Fructose 6-phosphate + Phosphate  (cytosol)
   Genes: WP_054357065.1 or WP_054357799.1 or WP_054360402.1

12. Glucose-6-phosphate isomerase, EC 5.3.1.9
   D-Glucose 6-phosphate <-> D-Fructose 6-phosphate  (cytosol)
   Genes: WP_054362253.1

13. Glycine-cleavage complex, EC 1.8.1.4
   NAD+ + Dihydrolipolprotein -> H+ + NADH + Lipoylprotein  (cytosol)
   Genes: WP_054359466.1

14. Hexokinase (D-glucose:ATP), EC 2.7.1.2
   ATP + D-Glucose -> ADP + D-Glucose 6-phosphate + H+  (cytosol)
   Genes: WP_054360241.1 or WP_083463434.1

15. PEPCK re, EC 4.1.1.32
   GTP + Oxaloacetate -> CO2 + GDP + Phosphoenolpyruvate  (cytosol)
   Genes: WP_054360225.1

16. Phosphoglycerate mutase, EC 5.4.2.12
   D-Glycerate 2-phosphate <-> 3-Phospho-D-glycerate  (cytosol)
   Genes: WP_054357662.1 or WP_054358203.1 or WP_054358767.1

17. 1,4-alpha-glucan branching enzyme (glycogen -> bglycogen), EC 2.4.1.18
   Glycogen -> Branching glycogen  (cytosol)
   Genes: WP_054359036.1

18. Glycogen phosphorylase, EC 2.4.1.1
   Branching glycogen + Phosphate -> D-Glucose 1-phosphate  (cytosol)
   Genes: WP_054362018.1

19. Glucose-1-phosphate adenylyltransferase, EC 2.7.7.27
   ATP + D-Glucose 1-phosphate + H+ -> ADPglucose + Diphosphate  (cytosol)
   Genes: WP_054358452.1 or WP_054359035.1

20. Glycogen synthase (ADPGlc), EC 2.4.1.21
   ADPglucose -> ADP + Glycogen + H+  (cytosol)
   Genes: WP_054359034.1 or WP_083463294.1

21. Glycogen phosphorylase
   Glycogen + Phosphate -> D-Glucose 1-phosphate  (cytosol)
   Genes: WP_054359036.1 or WP_054362018.1

22. Glycogen debranching enzyme (bglycogen -> glycogen), EC 2.4.1.18
   Branching glycogen -> Glycogen  (cytosol)
   Genes: WP_054359032.1

Subsystem: Glycolysis / Gluconeogenesis